Oxidoreductases: acting on superoxide as acceptor (EC 1.15) in the metabolic network seed_Opt208964_1 of Pseudomonas aeruginosa (strain ATCC 15692 / DSM 22644 / CIP 104116 / JCM 14847 / LMG 12228 / 1C / PRS 101 / PAO1)

- superoxide:superoxide oxidoreductase (rxn00206): 2 superoxide + 2 H(+) => H2O2 + O2 [cytoplasm]. Genes: peg.4366. EC 1.15.1.1
